octaprenyl diphosphate biosynthesis

Organism: Rosa multiflora
Source: RmultifloraCyc enzyme list, placed on PMN pathways by enzyme name (computationally predicted pathway/genome database)

Identifier: PWY-5783
Pathway class: All-trans Polyprenyl Diphosphate Biosynthesis
Linked pathways: all-trans-octaprenyl diphosphate -> demethylmenaquinol-8 biosynthesis I; (2E,6E)-farnesyl diphosphate -> trans, trans-farnesyl diphosphate biosynthesis; all-trans-octaprenyl diphosphate -> demethylmenaquinol-8 biosynthesis I -> ubiquinol-8 biosynthesis (early decarboxylation)
Evidence in the reference record: experimental

Summary (from the reference record of this pathway):
In this pathway multiple units of isopentenyl diphosphate (IPP) undergo a series of polymerizations to form a polyisoprenoid chain.

The sequential addition of isoprenyl units to (2E,6E)-farnesyl diphosphate is performed by polyprenyl diphosphate synthase enzymes such as the Escherichia coli enzyme octaprenyl diphosphate synthase.

Additional isoprenoid units are added to a maximal length that is determined by the specific enzyme. Most organisms generate polyprenyl chains of predominantly one length. Once completed, the polyprenyl chain is incorporated into other molecules, such as quinones. The enzyme that attaches the polyprenyl chain to the quinone precursor molecule does not have a preference towards a particular length. Thus, the length of the polyprenyl chain in the mature quinone molecule is determined by the predominant polyprenyl diphosphate synthase enzyme of the organism.

In most organisms there is one type of a predominant quinone, with a specific polyprenyl chain length. However, most organisms also have minor amounts of quinones with a different polyprenyl chain length. Quinones containing chains of 8 prenyl units are found in all kingdoms of life. They are particularly common among the Archaea (in the form of menaquinone-8) and the Enterobacteriaceae. For a review detailing the distribution of polyprenyl chain length in different bacteria, see [PMID 7022156].

In Escherichia coli K-12 the initial addition of two isoprenyl units to form (2E,6E)-farnesyl diphosphate is catalyzed by geranyl diphosphate synthase / farnesyl diphosphate synthase, encoded by ispA. Additional isoprenoid units are added sequentially to a maximal length of 8 units by octaprenyl diphosphate synthase, encoded by ispB.

Reactions in order:
1. (2E,6E)-farnesyl diphosphate + 5 3-methylbut-3-en-1-yl diphosphate => all-trans-octaprenyl diphosphate + 5 diphosphate (EC 2.5.1.90; RXN-8992)
   enzyme: all-trans-octaprenyl-diphosphate synthase, encoded by RMU_SC0005178.1_G000010

Genes (1): RMU_SC0005178.1_G000010
